1,4-dihydroxy-2-naphthoate biosynthesis in Flavobacterium haoranii

Class: Quinol/quinone metabolism. Proteins placed by automatic annotation (unreviewed entries).

Sub-pathway: 1,4-dihydroxy-2-naphthoate from chorismate
Step 2 of 7: 2-succinyl-5-enolpyruvyl-6-hydroxy-3-cyclohexene-1-carboxylic-acid synthase (EC 2.2.1.9). Genes: menD (SAMN05444337_2419, A0A1M6L896)
  isochorismate + 2-oxoglutarate + H(+) = 5-enolpyruvoyl-6-hydroxy-2-succinyl-cyclohex-3-ene-1-carboxylate + CO2 [RHEA:25593]
Step 6 of 7: 1,4-dihydroxy-2-naphthoyl-CoA synthase (EC 4.1.3.36). Genes: menB (SAMN05444337_2329, A0A1M6KY93)
  2-succinylbenzoyl-CoA + H(+) = 1,4-dihydroxy-2-naphthoyl-CoA + H2O [RHEA:26562]
